Organism: Hirsutella minnesotensis 3608. Proteins placed by automatic annotation (unreviewed entries).

Other members. Genes: HIM_06441 (A0A0F7ZNR5)

Pathway: ergosterol biosynthesis (steroid metabolism) in Hirsutella minnesotensis 3608.
